One carbon pool by folate in Emericella nidulans (strain FGSC A4 / ATCC 38163 / CBS 112.46 / NRRL 194 / M139)
Subsystem of Path2Models BMID000000141085, a genome-scale metabolic model of Emericella nidulans (strain FGSC A4 / ATCC 38163 / CBS 112.46 / NRRL 194 / M139). It holds 17 reactions and 12 genes.
The model assigns no subsystems; reactions are grouped by the KEGG pathway of their KEGG reaction, so a group may be only a fragment of its pathway. Arrows are two-way because the pipeline did not curate directions.

1. 5,10-Methylenetetrahydrofolate:dUMP C-methyltransferase (MNXR5095_i), EC 2.1.1.45
   (6R)-5,10-methylenetetrahydrofolate + dUMP ⇌ dTMP + dihydrofolate(2-)  (intracellular)
   Genes: AN7028_2

2. 5,10-Methylenetetrahydrofolate:glycine hydroxymethyltransferase (MNXR2619_i), EC 2.1.2.1
   (6R)-5,10-methylenetetrahydrofolate + H2O + glycine ⇌ L-serine + (6S)-5,6,7,8-tetrahydrofolate  (intracellular)
   Genes: AN3058_2 or AN1198_2

3. 10-Formyltetrahydrofolate:5'-phosphoribosylglycinamide formyltransferase (MNXR2551_i), EC 2.1.2.2
   H(+) + N(2)-formyl-N(1)-(5-phospho-D-ribosyl)glycinamide(2-) + (6S)-5,6,7,8-tetrahydrofolate ⇌ 10-formyltetrahydrofolate(2-) + N(1)-(5-phospho-D-ribosyl)glycinamide(1-)  (intracellular)
   Genes: AN5922_2 or AN4464_2

4. 10-Formyltetrahydrofolate:5'-phosphoribosyl-5-amino-4-imidazolecarboxamide formyltransferase (MNXR588_i), EC 2.1.2.3
   10-formyltetrahydrofolate(2-) + 5-amino-1-(5-phospho-D-ribosyl)imidazole-4-carboxamide(2-) ⇌ 5-formamido-1-(5-phospho-D-ribosyl)imidazole-4-carboxamide(2-) + (6S)-5,6,7,8-tetrahydrofolate  (intracellular)
   Genes: AN4464_2 or AN5922_2

5. S-aminomethyldihydrolipoylprotein:(6S)-tetrahydrofolate aminomethyltransferase (ammonia-forming) (MNXR55550_i), EC 2.1.2.10
   NH4(+) + dihydrolipoylprotein + (6R)-5,10-methylenetetrahydrofolate ⇌ (6S)-5,6,7,8-tetrahydrofolate + S(8)-aminomethyldihydrolipoylprotein  (intracellular)
   Genes: AN1198_2 or AN3058_2

6. 10-Formyltetrahydrofolate amidohydrolase (MNXR2317_i), EC 3.5.1.10
   H2O + 10-formyltetrahydrofolate(2-) ⇌ H(+) + formate + (6S)-5,6,7,8-tetrahydrofolate  (intracellular)
   Genes: AN0495_2

7. Formate:tetrahydrofolate ligase (ADP-forming) (MNXR2319_i), EC 3.5.4.9, 6.3.4.3
   ATP + formate + (6S)-5,6,7,8-tetrahydrofolate ⇌ 10-formyltetrahydrofolate(2-) + ADP + phosphate  (intracellular)
   Genes: AN4464_2 or AN5922_2

8. 10-Formyltetrahydrofolate:L-methionyl-tRNA N-formyltransferase (MNXR55425_i), EC 2.1.2.9
   (6S)-5,6,7,8-tetrahydrofolate + N-formylmethionyl-tRNA(fMet) ⇌ 10-formyltetrahydrofolate(2-) + Met-tRNA(Met)  (intracellular)
   Genes: AN5738_2

9. R04326 (MNXR15637_i), EC 2.1.2.2
   H2O + N(1)-(5-phospho-D-ribosyl)glycinamide(1-) + (6R)-5,10-methenyltetrahydrofolate ⇌ 2 H(+) + N(2)-formyl-N(1)-(5-phospho-D-ribosyl)glycinamide(2-) + (6S)-5,6,7,8-tetrahydrofolate  (intracellular)
   Genes: AN5922_2

10. 5-Methyltetrahydrofolate:L-homocysteine S-methyltransferase (MNXR3495_i), EC 2.1.1.13, 2.1.1.14
   L-methionine zwitterion + (6S)-5,6,7,8-tetrahydrofolate ⇌ homocysteine zwitterion + 5-methyltetrahydrofolate(2-)  (intracellular)
   Genes: AN3378_2 or AN4443_2

11. 5-methyltetrahydrofolate:NADP+ oxidoreductase (MNXR3645_i), EC 1.5.1.20, 1.7.99.5
   H(+) + (6R)-5,10-methylenetetrahydrofolate + NADPH ⇌ 5-methyltetrahydrofolate(2-) + NADP(+)  (intracellular)
   Genes: AN5883_2 or AN8215_2

12. 5-methyltetrahydrofolate:NAD+ oxidoreductase (MNXR3644_i), EC 1.5.1.20
   H(+) + NADH(2-) + (6R)-5,10-methylenetetrahydrofolate ⇌ 5-methyltetrahydrofolate(2-) + NAD(+)  (intracellular)
   Genes: AN5883_2 or AN8215_2

13. 5-methyltetrahydrofolate:ferredoxin oxidoreductase (MNXR8683_i), EC 1.5.7.1
   2 H(+) + 2 reduced ferredoxin + (6R)-5,10-methylenetetrahydrofolate ⇌ 2 oxidized ferredoxin + 5-methyltetrahydrofolate(2-)  (intracellular)
   Genes: AN5883_2 or AN8215_2

14. 5,10-methylenetetrahydrofolate:NAD+ oxidoreductase (MNXR3643_i), EC 1.5.1.15, 1.5.1.5
   (6R)-5,10-methylenetetrahydrofolate + NAD(+) ⇌ NADH(2-) + (6R)-5,10-methenyltetrahydrofolate  (intracellular)
   Genes: AN1524_2

15. S-Aminomethyldihydrolipoylprotein:(6S)-tetrahydrofolate aminomethyltransferase (ammonia-forming) (MNXR55428_i), EC 2.1.2.10
   H2O + (6R)-5,10-methenyltetrahydrofolate ⇌ H(+) + 5-Formyltetrahydrofolate  (intracellular)
   Genes: AN1198_2

16. 5,10-methylenetetrahydrofolate:NADP+ oxidoreductase (MNXR3642_i), EC 1.5.1.5
   (6R)-5,10-methylenetetrahydrofolate + NADP(+) ⇌ (6R)-5,10-methenyltetrahydrofolate + NADPH  (intracellular)
   Genes: AN1524_2

17. 5,10-Methylenetetrahydrofolate:D-alanine 2-hydroxymethyltransferase (MNXR14750_i), EC 2.1.2.7
   D-alanine zwitterion + (6R)-5,10-methylenetetrahydrofolate + H2O ⇌ 2-methylserine zwitterion + (6S)-5,6,7,8-tetrahydrofolate  (intracellular)
   Genes: AN1198_2 or AN3058_2